Path2Models BMID000000141615: Carbon fixation in photosynthetic organisms
Organism: Treponema paraluiscuniculi (strain Cuniculi A)
16 reactions and 19 genes.
The model assigns no subsystems; reactions are grouped by the KEGG pathway of their KEGG reaction, so a group may be only a fragment of its pathway. Arrows are two-way because the pipeline did not curate directions.

1. D-fructose-1,6-bisphosphate D-glyceraldehyde-3-phosphate-lyase (glycerone-phosphate-forming) (MNXR2184_i), EC 4.1.2.13
   D-fructofuranose 1,6-bisphosphate(4-) <=> D-glyceraldehyde 3-phosphate + glycerone phosphate  (intracellular)
   Genes: TPCCA_0662 or MetaCyc_GJC6_681_MONOMER

2. D-glyceraldehyde-3-phosphate:NAD+ oxidoreductase (phosphorylating) (MNXR2549_i), EC 1.2.1.12, 1.2.1.13, 1.2.1.59
   H(+) + NADH(2-) + 3-phosphonato-D-glyceroyl phosphate(4-) <=> D-glyceraldehyde 3-phosphate + NAD(+) + phosphate  (intracellular)
   Genes: TPCCA_0844 or MetaCyc_GJC6_868_MONOMER

3. D-glyceraldehyde-3-phosphate aldose-ketose-isomerase (MNXR5115_i), EC 5.3.1.1
   glycerone phosphate <=> D-glyceraldehyde 3-phosphate  (intracellular)
   Genes: TPCCA_0537 or MetaCyc_GJC6_553_MONOMER

4. Sedoheptulose-7-phosphate:D-glyceraldehyde-3-phosphate glycolaldehyde transferase (MNXR56324_i), EC 2.2.1.1
   sedoheptulose 7-phosphate(2-) + D-glyceraldehyde 3-phosphate <=> D-xylulose 5-phosphate(2-) + D-ribose 5-phosphate  (intracellular)
   Genes: TPCCA_0560 or MetaCyc_GJC6_581_MONOMER

5. D-ribose-5-phosphate aldose-ketose-isomerase (MNXR55894_i), EC 5.3.1.20, 5.3.1.6
   D-ribulose 5-phosphate(2-) <=> D-ribose 5-phosphate  (intracellular)
   Genes: TPCCA_0616 or MetaCyc_GJC6_638_MONOMER

6. D-Ribulose-5-phosphate 3-epimerase (MNXR4653_i), EC 5.1.3.1
   D-xylulose 5-phosphate(2-) <=> D-ribulose 5-phosphate(2-)  (intracellular)
   Genes: TPCCA_0945 or MetaCyc_GJC6_967_MONOMER

7. ATP:D-ribulose-5-phosphate 1-phosphotransferase (MNXR8268_i), EC 2.7.1.19
   H(+) + D-ribulose 1,5-bisphosphate(4-) + ADP <=> D-ribulose 5-phosphate(2-) + ATP  (intracellular)
   Genes: MetaCyc_GJC6_686_MONOMER

8. D-Fructose 6-phosphate:D-glyceraldehyde-3-phosphate glycolaldehyde transferase (MNXR35646_i), EC 2.2.1.1
   D-xylulose 5-phosphate(2-) + D-erythrose 4-phosphate(2-) <=> D-glyceraldehyde 3-phosphate + beta-D-fructofuranose 6-phosphate(2-)  (intracellular)
   Genes: TPCCA_0560 or MetaCyc_GJC6_581_MONOMER

9. D-glyceraldehyde-3-phosphate:NADP+ oxidoreductase (phosphorylating) (MNXR2550_i), EC 1.2.1.13, 1.2.1.59
   H(+) + 3-phosphonato-D-glyceroyl phosphate(4-) + NADPH <=> NADP(+) + D-glyceraldehyde 3-phosphate + phosphate  (intracellular)
   Genes: TPCCA_0844

10. D-Fructose-1,6-bisphosphate 1-phosphohydrolase (MNXR39683_i), EC 3.1.3.11
   H2O + D-fructofuranose 1,6-bisphosphate(4-) <=> beta-D-fructofuranose 6-phosphate(2-) + phosphate  (intracellular)
   Genes: TPCCA_0108

11. (S)-malate:NAD+ oxidoreductase (MNXR3464_i), EC 1.1.1.299, 1.1.1.37, 1.1.1.38
   H(+) + NADH(2-) + oxaloacetate <=> NAD(+) + (S)-malate  (intracellular)

12. Sedoheptulose 1,7-bisphosphate D-glyceraldehyde-3-phosphate-lyase (MNXR2186_i), EC 4.1.2.-, 4.1.2.13
   D-erythrose 4-phosphate(2-) + glycerone phosphate <=> sedoheptulose 1,7-bisphosphate(4-)  (intracellular)
   Genes: TPCCA_0662

13. ATP:3-phospho-D-glycerate 1-phosphotransferase (MNXR4189_i), EC 2.7.2.3
   3-phosphonato-D-glyceroyl phosphate(4-) + ADP <=> 3-phospho-D-glycerate + ATP  (intracellular)
   Genes: TPCCA_0538 or MetaCyc_GJC6_554_MONOMER

14. ATP:pyruvate,phosphate phosphotransferase (MNXR4389_i), EC 2.7.9.1
   pyruvate + ATP + phosphate <=> H(+) + diphosphate(3-) + AMP + phosphoenolpyruvate  (intracellular)
   Genes: TPCCA_0746 or MetaCyc_GJC6_769_MONOMER

15. ATP:oxaloacetate carboxy-lyase (transphosphorylating;phosphoenolpyruvate-forming) (MNXR4383_i), EC 4.1.1.49
   CO(2) + ADP + phosphoenolpyruvate <=> ATP + oxaloacetate  (intracellular)
   Genes: TPCCA_0122

16. phosphate:oxaloacetate carboxy-lyase (adding phosphate;phosphoenolpyruvate-forming) (MNXR4381_i), EC 4.1.1.31
   H(+) + oxaloacetate + phosphate <=> CO(2) + H2O + phosphoenolpyruvate  (intracellular)
   Genes: TPCCA_0122